7,8-dihydroneopterin triphosphate biosynthesis in Pseudoduganella lutea

Class: Cofactor biosynthesis. Proteins placed by automatic annotation (unreviewed entries).

Sub-pathway: 7,8-dihydroneopterin triphosphate from GTP
Step 1 of 1: GTP cyclohydrolase I (EC 3.5.4.16). Genes: folE (EWM63_14350, A0A4P6KY70)
  GTP + H2O = 7,8-dihydroneopterin 3'-triphosphate + formate + H(+) [RHEA:17473]
